A KEGG organism pathway
Organism: Citrifermentans bemidjiense (Prokaryotes > Bacteria > Thermodesulfobacteriota > Citrifermentans)
Genes are placed on KEGG's reference pathway by orthology. The organism may not use every step.

[Reaction sequence 1]
1) L-Serine => O-Acetyl-L-serine. L-Serine + Acetyl-CoA <=> O-Acetyl-L-serine + CoA (R00586, EC 2.3.1.30). Catalysed by serine O-acetyltransferase: cysE-1 (Gbem_1644), cysE-2 (Gbem_1779).
2) O-Acetyl-L-serine + Hydrogen sulfide => L-Cysteine. O-Acetyl-L-serine + Hydrogen sulfide <=> L-Cysteine + Acetate (R00897, EC 2.5.1.47). Catalysed by cysteine synthase: cysK (Gbem_1983).

[Reaction sequence 2 (genes listed for only part of it)]
1) Sulfate <=> Adenylyl sulfate. ATP + Sulfate <=> Diphosphate + Adenylyl sulfate (R00529, EC 2.7.7.4). Catalysed by sulfate adenylyltransferase subunit 1: cysN-2 (Gbem_1629), cysN-1 (Gbem_2352); sulfate adenylyltransferase subunit 2: cysD-2 (Gbem_1630), cysD-1 (Gbem_2353).
2) Adenylyl sulfate => 3'-Phosphoadenylyl sulfate. Reaction R00509. No gene is listed for this step.
3) 3'-Phosphoadenylyl sulfate => Sulfite. Thioredoxin + 3'-Phosphoadenylyl sulfate <=> Thioredoxin disulfide + Sulfite + Adenosine 3',5'-bisphosphate (R02021, EC 1.8.4.8). Catalysed by phosphoadenosine phosphosulfate reductase: apr (Gbem_2354).
4) Sulfite <=> Hydrogen sulfide. Hydrogen sulfide + 6 Oxidized ferredoxin + 3 H2O <=> Sulfite + 6 Reduced ferredoxin + 6 H+ (R00859, EC 1.8.7.1). Catalysed by sulfite reductase (ferredoxin): Gbem_0271.

[Further reactions]
3'-Phosphoadenylyl sulfate => Adenylyl sulfate. 3'-Phosphoadenylyl sulfate + H2O <=> Adenylyl sulfate + Orthophosphate (R00508, EC 3.1.3.7). Catalysed by bifunctional oligoribonuclease and PAP phosphatase NrnA: Gbem_1305.
O-Succinyl-L-homoserine + Hydrogen sulfide => Succinate + L-Homocysteine. O-Succinyl-L-homoserine + Hydrogen sulfide <=> L-Homocysteine + Succinate (R01288, EC 2.5.1.48). Catalysed by cystathionine gamma-synthase: metC-1 (Gbem_2218).
Thiosulfate => Sulfite. Thiosulfate + Cyanide ion <=> Sulfite + Thiocyanate (R01931, EC 2.8.1.1). Catalysed by thiosulfate/3-mercaptopyruvate sulfurtransferase: Gbem_0089.
L-Homoserine => O-Succinyl-L-homoserine. Succinyl-CoA + L-Homoserine <=> CoA + O-Succinyl-L-homoserine (R01777, EC 2.3.1.46). Catalysed by homoserine O-acetyltransferase/O-succinyltransferase: metX (Gbem_0349).

[Other genes on the map]
cysP (Gbem_1723): sulfate ABC transporter, periplasmic sulfate-binding protein [K23163]
cysU (Gbem_1737): sulfate ABC transporter, membrane protein CysU [K02046]
cysW (Gbem_1738): sulfate ABC transporter, membrane protein CysW [K02047]
cysA (Gbem_1739): sulfate ABC transporter, ATP-binding protein [K02045; EC 7.3.2.3]
Gbem_1728: ABC transporter, periplasmic substrate-binding protein, putative [K15553]
Gbem_1730: ABC transporter, membrane protein [K15554]
Gbem_1729: ABC transporter, ATP-binding protein [K15555; EC 7.6.2.14]

Name of this pathway: Sulfur metabolism - Citrifermentans bemidjiense
KEGG pathway gbm00920
Class: Metabolism > Energy metabolism

[Modules complete in this genome]
Cysteine biosynthesis, serine => cysteine (M00021)
